Organism: Roseinatronobacter thiooxidans. Proteins placed by automatic annotation (unreviewed entries).

Sub-pathway: 7,8-dihydroneopterin triphosphate from GTP
Step 1 of 1: GTP cyclohydrolase I (EC 3.5.4.16). Genes: folE2 (LY56_00550, A0A2W7QFG5)
  GTP + H2O = 7,8-dihydroneopterin 3'-triphosphate + formate + H(+) [RHEA:17473]

Pathway: 7,8-dihydroneopterin triphosphate biosynthesis (cofactor biosynthesis) in Roseinatronobacter thiooxidans.
